Organism: Oryza sativa Japonica Group
Source: MapMan bin assignment (MapMan store resource 541)

Genes assigned to this bin (1):
- LOC4329664 (uncharacterized LOC4329664)

MapMan bin: RNA processing > RNA modification > tRNA maturation > tRNA methylation > TRM11-TRM112 tRNA guanine-methyltransferase complex > component TRM11
Identifier: 16.2.4.12.5.1
Parent bin: RNA processing > RNA modification > tRNA maturation > tRNA methylation > TRM11-TRM112 tRNA guanine-methyltransferase complex
